Biotin biosynthesis in Helicobacter pullorum MIT 98-5489

Class: Cofactor biosynthesis. Proteins placed by automatic annotation (unreviewed entries).

Sub-pathway: 7,8-diaminononanoate from 8-amino-7-oxononanoate (SAM route)
Step 1 of 1: adenosylmethionine--8-amino-7-oxononanoate transaminase (EC 2.6.1.62). Genes: bioA (HPMG_00865, C5EYR0)
  (8S)-8-amino-7-oxononanoate + S-adenosyl-L-methionine = S-adenosyl-4-methylsulfanyl-2-oxobutanoate + (7R,8S)-7,8-diammoniononanoate [RHEA:16861]

Sub-pathway: biotin from 7,8-diaminononanoate
Step 1 of 2: dethiobiotin synthase (EC 6.3.3.3). Genes: bioD (HPMG_00836, C5EYN1)
  (7R,8S)-7,8-diammoniononanoate + CO2 + ATP = (4R,5S)-dethiobiotin + ADP + phosphate + 3 H(+) [RHEA:15805]
  (7R,8S)-8-amino-7-(carboxyamino)nonanoate + ATP = (4R,5S)-dethiobiotin + ADP + phosphate + H(+) [RHEA:63684]
Step 2 of 2: biotin synthase (EC 2.8.1.6). Genes: bioB (HPMG_01407, C5F146)
  (4R,5S)-dethiobiotin + (sulfur carrier)-SH + 2 reduced [2Fe-2S]-[ferredoxin] + 2 S-adenosyl-L-methionine = (sulfur carrier)-H + biotin + 2 5'-deoxyadenosine + 2 L-methionine + 2 oxidized [2Fe-2S]-[ferredoxin] [RHEA:22060]
